Organism: Daucus carota
Source: MapMan bin assignment (PLAZA 5.0)

Genes assigned to this bin (11):
DCAR_002549, DCAR_003093, DCAR_009190, DCAR_012306, DCAR_013801, DCAR_014882, DCAR_017820, DCAR_019641, DCAR_023400, DCAR_026950, DCAR_030422

MapMan bin: Solute transport > carrier-mediated transport > DMT superfamily > NST-TPT group > nucleotide sugar transporter (UAfT)
Identifier: 24.2.1.1.10
Parent bin: Solute transport > carrier-mediated transport > DMT superfamily > NST-TPT group
